# Phototransduction - fly - Xenopus tropicalis (tropical clawed frog)
KEGG pathway xtr04745
Organism: Xenopus tropicalis (tropical clawed frog) (Eukaryotes > Animals > Amphibians > Anura)
Projected from a reference pathway through KEGG orthologs, so not all of it need apply to this organism.
Class: Organismal Systems > Sensory system

Phototransduction is the process that converts the signal of light (photons) into a change of membrane potential in photoreceptor cells. Drosophila visual signaling is initiated with the activation of rhodopsin by light. Rhodopsin is composed of a protein, opsin, covalently linked to a chromophore, 3-hydroxy-11-cis-retinal. Upon absorption of a light photon the chromophore is isomerized from the 11-cis to the all-trans configuration which induces a structural change that activates the opsin. This photoconversion activates heterotrimeric Gq protein via GTP-GDP exchange, releasing the G(alpha)q subunit. G(alpha)q activates PLC, generating InsP3 and DAG from PIP2. DAG may further release polyunsaturated fatty acids (PUFAs) via action of DAG lipase. This reaction leads to the opening of cation-selective channels (trp and trpl genes) and causes the depolarization of the photoreceptor cells. The transduction proteins rhodopsin, G(alpha)q, PLC, PKC, TRP, and TRPL are coordinated by a polymer of INAD scaffold proteins.

Interactions and regulation (reference wiring, genes placed by orthology):
* calm2/calm1/calml4 binds myo3a/myo3b.
* myo3a/myo3b binds actg1/actb.
* gnaq/gng13 activates plcb4 group (plcb4, plcb3, plcb2, plcb1).
* plcb4 group activates Diacylglycerol and D-myo-Inositol 1,4,5-trisphosphate.
* Diacylglycerol activates prkca.
* prkca activates trpc4 by phosphorylation.
* D-myo-Inositol 1,4,5-trisphosphate activates itpr1.
* Arachidonate activates trpc4.
* Calcium cation activates prkca.
* Calcium cation binds calm2/calm1/calml4.
* Calcium cation acts indirectly on trpc4.

Genes:
* grk3 (100379889): beta-adrenergic receptor kinase 2 [K00910; EC 2.7.11.15]
* calm2 (100496298): calmodulin-2 [K02183]
* calm1 (493522): calmodulin [K02183]
* calml4 (496530): calmodulin-like protein 4 [K02183]
* prkca (780209): protein kinase C alpha type [K02677; EC 2.7.11.13]
* camk2a (100101771): calcium/calmodulin-dependent protein kinase type II subunit alpha [K04515; EC 2.7.11.17]
* camk2d (100135023): calcium/calmodulin-dependent protein kinase type II subunit delta [K04515; EC 2.7.11.17]
* camk2g (100135711): calcium/calmodulin-dependent protein kinase type II subunit gamma [K04515; EC 2.7.11.17]
* camk2b (780379): calcium/calmodulin-dependent protein kinase type II subunit beta [K04515; EC 2.7.11.17]
* gng13 (496437): guanine nucleotide-binding protein G(I)/G(S)/G(O) subunit gamma-13 [K04547]
* gnaq (733773): guanine nucleotide-binding protein G(q) subunit alpha [K04634]
* itpr1 (100493341): inositol 1,4,5-trisphosphate receptor type 1 isoform X10 [K04958]
* trpc4 (100485338): short transient receptor potential channel 4 [K04967]
* actg1 (394957): actin, cytoplasmic 2 [K05692]
* actb (407952): actin, cytoplasmic 1 [K05692]
* plcb4 (100125098): 1-phosphatidylinositol 4,5-bisphosphate phosphodiesterase beta-4 isoform X1 [K05858; EC 3.1.4.11]
* plcb3 (100487267): 1-phosphatidylinositol 4,5-bisphosphate phosphodiesterase beta-3 isoform X1 [K05858; EC 3.1.4.11]
* plcb2 (101734935): 1-phosphatidylinositol 4,5-bisphosphate phosphodiesterase beta-2 [K05858; EC 3.1.4.11]
* plcb1 (780394): 1-phosphatidylinositol 4,5-bisphosphate phosphodiesterase beta-1 [K05858; EC 3.1.4.11]
* myo3a (100495574): myosin-IIIa [K08834; EC 2.7.11.1]
* myo3b (100498312): myosin-IIIb isoform X1 [K08834; EC 2.7.11.1]
* daglb (100486166): sn1-specific diacylglycerol lipase beta [K13806; EC 3.1.1.116]
* dagla (100498478): sn1-specific diacylglycerol lipase alpha [K13806; EC 3.1.1.116]
* ppef2 (100496073): serine/threonine-protein phosphatase with EF-hands 2 [K13807; EC 3.1.3.16]
* ppef1 (100496625): serine/threonine-protein phosphatase with EF-hands 1 [K13807; EC 3.1.3.16]
